# Carbapenem biosynthesis - Qingshengfaniella alkalisoli
KEGG pathway lit00332
Organism: Qingshengfaniella alkalisoli (Prokaryotes > Bacteria > Alphaproteobacteria > Qingshengfaniella)
Genes are placed on KEGG's reference pathway by orthology. The organism may not use every step.
Only part of this genome's gene assignments is listed here.
Class: Metabolism > Biosynthesis of other secondary metabolites

Carbapenems are broad-spectrum beta-lactam antibiotics, which are often considered as the antibiotics of last resort. A naturally occurring carbapenem, thienamycin, was first discovered in Streptomyces cattleya. This diagram shows how a simple carbapenem, carbapenem-3-carboxylate, is synthesized from malonyl-CoA and pyrroline-5-carboxylate. For structurally complex carbapenems, such as thienamycin, olivanic acid, epi-thienamycin and carbapenems of the OA-6129 group, uncertainty remains about the mechanism and timing for the inversion of the C-5 carbapenam bridgehead, the desaturation of the C-2/C-3 bond and the attachment of the C-2 and C-6 side chains.

Reactions:
L-Glutamate => L-Glutamyl 5-phosphate. ATP + L-Glutamate <=> ADP + L-Glutamyl 5-phosphate (R00239, EC 2.7.2.11). Catalysed by glutamate 5-kinase: FPZ52_04430.
L-Glutamyl 5-phosphate => L-Glutamate 5-semialdehyde. L-Glutamate 5-semialdehyde + Orthophosphate + NADP+ <=> L-Glutamyl 5-phosphate + NADPH + H+ (R03313, EC 1.2.1.41). Catalysed by glutamate-5-semialdehyde dehydrogenase: FPZ52_04435.
